MapMan bin: Protein modification > targeting peptide maturation > mitochondrion > IMP inner mitochondrial membrane signal peptidase heterodimer > component IMP1
Species: Eucalyptus grandis
Database: MapMan bin assignment (PLAZA 5.0)
Identifier: 18.11.2.1.1
Parent bin: Protein modification > targeting peptide maturation > mitochondrion > IMP inner mitochondrial membrane signal peptidase heterodimer

Genes assigned to this bin (3):
- Eucgr.L03207
- LOC104431590 (mitochondrial inner membrane protease subunit 1)
- LOC104440805 (mitochondrial inner membrane protease subunit 1)
